Organism: Paraburkholderia aromaticivorans. Proteins placed by automatic annotation (unreviewed entries).

Sub-pathway: betaine from betaine aldehyde
Step 1 of 1: betaine-aldehyde dehydrogenase (EC 1.2.1.8); choline dehydrogenase (EC 1.1.99.1). Genes: betA (CJU94_21565, A0A248VPN0)
  betaine aldehyde + NAD(+) + H2O = glycine betaine + NADH + 2 H(+) [RHEA:15305]
  choline + A = betaine aldehyde + AH2 [RHEA:17433]
Step 1 of 1: betaine-aldehyde dehydrogenase (EC 1.2.1.8). Genes: betB (CJU94_21570, A0A248VP73)
  betaine aldehyde + NAD(+) + H2O = glycine betaine + NADH + 2 H(+) [RHEA:15305]
  betaine aldehyde + NADP(+) + H2O = glycine betaine + NADPH + 2 H(+) [RHEA:30067]

Not placed at a step:
Other members. Genes: betI (CJU94_21575, A0A248VP71)

Pathway: betaine biosynthesis via choline pathway (amine and polyamine biosynthesis) in Paraburkholderia aromaticivorans.
